Organism: Amborella trichopoda
Source: MapMan bin assignment (PLAZA 5.0)

Genes assigned to this bin (1):
- ATR0605G208

MapMan bin: Redox homeostasis > controlled reactive oxygen generation > xanthine dehydrogenase
Identifier: 10.1.2
Parent bin: Redox homeostasis > controlled reactive oxygen generation
